# Oxidative phosphorylation - Actinocatenispora sera
KEGG pathway aser00190
Organism: Actinocatenispora sera (Prokaryotes > Bacteria > Actinomycetota > Actinocatenispora)
Projected from a reference pathway through KEGG orthologs, so not all of it need apply to this organism.
Class: Metabolism > Energy metabolism

Reactions
  Succinate + Quinone => Fumarate + Hydroquinone. Quinone + Succinate <=> Hydroquinone + Fumarate (R02164, EC 1.3.5.1). Catalysed by succinate dehydrogenase flavoprotein subunit: sdhA_1 (Asera_00840), Asera_25690, sdhA_2 (Asera_44250); succinate dehydrogenase iron-sulfur subunit: sdhB (Asera_00850), Asera_44260; succinate dehydrogenase cytochrome b subunit: Asera_44240.
  Ubiquinone + NADH + H+ => Ubiquinol + NAD+. Ubiquinone + NADH + H+ + 4 H+ <=> Ubiquinol + NAD+ + 4 H+ (R11945, EC 7.1.1.2). Catalysed by NADH-quinone oxidoreductase subunit A: nuoA (Asera_19770), Asera_20120; NADH-quinone oxidoreductase subunit B: nuoB (Asera_19780), Asera_20130; NADH-quinone oxidoreductase subunit C: Asera_19790; NADH-quinone oxidoreductase subunit D: nuoD1 (Asera_05700), nuoD (Asera_19800); NADH-quinone oxidoreductase subunit E: nuoE (Asera_19810); NADH-quinone oxidoreductase subunit F: nuoF (Asera_19820); NADH-quinone oxidoreductase subunit G: nuoG (Asera_19830); NADH-quinone oxidoreductase subunit H: nuoH_1 (Asera_19840), nuoH_2 (Asera_20150); NADH-quinone oxidoreductase subunit I: nuoI (Asera_19850), nuoI2 (Asera_20190); NADH-quinone oxidoreductase subunit J: Asera_19860, Asera_20210; NADH-quinone oxidoreductase subunit K: nuoK (Asera_19870), Asera_20220; NADH-quinone oxidoreductase subunit L: nuoL (Asera_19880), Asera_20230; NADH-quinone oxidoreductase subunit M: Asera_19890, Asera_20240; NADH-quinone oxidoreductase subunit N: nuoN (Asera_19900), Asera_20250.

Other genes on the map
  Asera_01790: NADH dehydrogenase [K03885; EC 1.6.5.9]
  Asera_04150: oxidoreductase [K03885; EC 1.6.5.9]
  Asera_19380: oxidoreductase [K03885; EC 1.6.5.9]
  Asera_42350: dehydrogenase [K03885; EC 1.6.5.9]
  Asera_32440: ubiquinol-cytochrome c reductase iron-sulfur subunit [K03890; EC 7.1.1.8]
  qcrB_1 (Asera_01600): ubiquinol-cytochrome c reductase cytochrome b subunit [K03891; EC 7.1.1.8]
  qcrB_2 (Asera_32450): ubiquinol-cytochrome c reductase cytochrome b subunit [K03891; EC 7.1.1.8]
  Asera_32430: putative ubiquinol-cytochrome c reductase cytochrome c subunit [K03889; EC 7.1.1.8]
  ctaB (Asera_48850): protoheme IX farnesyltransferase [K02257; EC 2.5.1.141]
  Asera_32370: cytochrome c oxidase polypeptide 4 [K27109; EC 7.1.1.9]
  ctaE (Asera_32420): putative cytochrome c oxidase subunit 3 [K02276; EC 7.1.1.9]
  coxA_1 (Asera_27500): cytochrome c oxidase subunit 1 [K02274; EC 7.1.1.9]
  coxA_2 (Asera_30760): cytochrome c oxidase subunit 1 [K02274; EC 7.1.1.9]
  coxA_3 (Asera_38540): cytochrome c oxidase subunit 1 [K02274; EC 7.1.1.9]
  coxB (Asera_32360): cytochrome c oxidase subunit II [K02275; EC 7.1.1.9]
  Asera_48790: cytochrome b561 [K02259; EC 1.17.99.9]
  cydA_1 (Asera_45590): cytochrome ubiquinol oxidase subunit I [K00425; EC 7.1.1.7]
  cydA_2 (Asera_53690): cytochrome ubiquinol oxidase subunit I [K00425; EC 7.1.1.7]
  cydB (Asera_45600): cytochrome c oxidase assembly protein [K00426; EC 7.1.1.7]
  Asera_53680: hypothetical protein [K00426; EC 7.1.1.7]
  atpA (Asera_39030): ATP synthase subunit alpha [K02111; EC 7.1.2.2, 7.2.2.1]
  atpD (Asera_39050): ATP synthase subunit beta [K02112; EC 7.1.2.2, 7.2.2.1]
  atpG (Asera_39040): ATP synthase gamma chain [K02115]
  atpH (Asera_39020): ATP synthase subunit delta [K02113]
  atpC (Asera_39060): ATP synthase epsilon chain [K02114]
  atpB (Asera_38990): ATP synthase subunit a [K02108]
  atpF (Asera_39010): ATP synthase subunit b [K02109]
  atpE (Asera_39000): ATP synthase subunit c [K02110]
  ppa_1 (Asera_06280): inorganic pyrophosphatase [K01507; EC 3.6.1.1]
  ppa_2 (Asera_16290): inorganic pyrophosphatase [K01507; EC 3.6.1.1]
  ppk (Asera_52640): polyphosphate kinase [K00937; EC 2.7.4.1]
  Asera_59230: polyphosphate kinase 2 [K22468; EC 2.7.4.34]

Modules complete in this genome
  NADH:quinone oxidoreductase, prokaryotes (M00144)
  Cytochrome bc1 complex respiratory unit (M00151)
  Cytochrome c oxidase, prokaryotes (M00155)
  F-type ATPase, prokaryotes and chloroplasts (M00157)
